Organism: Oryza rufipogon
Source: OrufipogonCyc enzyme list, placed on PMN pathways by enzyme name (computationally predicted pathway/genome database)

Reactions in order:
1. citrate + coenzyme A + ATP => oxaloacetate + acetyl-CoA + phosphate + ADP (EC 2.3.3.8)
   enzyme: ATP-citrate synthase, encoded by ORUFI11G24930, ORUFI01G13570, ORUFI12G17850
2. coenzyme A + a [pyruvate dehydrogenase E2 protein] N6-S-acetyldihydrolipoyl-L-lysine => acetyl-CoA + a [pyruvate dehydrogenase E2 protein] N6-dihydrolipoyl-L-lysine (EC 2.3.1.12)
   enzyme: lipoate acetyltransferase, encoded by ORUFI09G10590, ORUFI06G16970, ORUFI12G05650, ORUFI07G11570, ORUFI05G26020, ORUFI02G00470, ORUFI08G17490, ORUFI06G00320
   follows step 4
3. a [pyruvate dehydrogenase E2 protein] N6-dihydrolipoyl-L-lysine + NAD+ => a [pyruvate dehydrogenase E2 protein] N6-lipoyl-L-lysine + NADH + H+ (EC 1.8.1.4)
   enzyme: dihydrolipoamide dehydrogenase, encoded by ORUFI01G15200, ORUFI01G15690, ORUFI05G04100, ORUFI05G04340, ORUFI03G29580
4. pyruvate + a [pyruvate dehydrogenase E2 protein] N6-lipoyl-L-lysine + H+ => a [pyruvate dehydrogenase E2 protein] N6-S-acetyldihydrolipoyl-L-lysine + CO2 (EC 1.2.4.1)
   enzyme: pyruvate:[dihydrolipoyllysine-residue acetyltransferase]-lipoyllysine 2-oxidoreductase, encoded by ORUFI09G17180, ORUFI06G09530, ORUFI04G01080, ORUFI02G33610, ORUFI12G21130, ORUFI03G28560, ORUFI08G24240

Genes (23): ORUFI11G24930, ORUFI01G13570, ORUFI12G17850, ORUFI09G10590, ORUFI06G16970, ORUFI12G05650, ORUFI07G11570, ORUFI05G26020, ORUFI02G00470, ORUFI08G17490, ORUFI06G00320, ORUFI01G15200, ORUFI01G15690, ORUFI05G04100, ORUFI05G04340, ORUFI03G29580, ORUFI09G17180, ORUFI06G09530, ORUFI04G01080, ORUFI02G33610, ORUFI12G21130, ORUFI03G28560, ORUFI08G24240

The pathway described above is: superpathway of acetyl-CoA biosynthesis

Identifier: PWY-5173
Pathway class: Acetyl-CoA Biosynthesis
Sub-pathways: acetyl-CoA biosynthesis III (from citrate); pyruvate decarboxylation to acetyl CoA
Linked pathways: pyruvate -> Calvin-Benson-Bassham cycle -> glycolysis IV (plant cytosol)
Evidence in the reference record: curator inference

Summary (from the reference record of this pathway):
Acetyl-CoA is a central metabolite that plays important roles in many aspects of metabolism. In plant cells, there are at least four distinct acetyl-CoA pools in different subcellular compartments, the cytosol, the mitochondrion, the plastid, and the microbody. Each pool is used in the biosynthesis of distinct metabolites in the corresponding subcellular location. The cytosolic acetyl-CoAs are substrates for the synthesis of many secondary metabolites including flavonoids and terpenoids, and very long chain fatty acids which are themselves substrates for storage lipids and cuticle waxes. The mitochondrial acetyl-CoAs feed into the TCA cycle for the generation of energy and reducing power. The plastid acetyl-CoAs serve as precursors of de novo fatty acid biosynthesis. In the glyoxysome, acetyl-CoAs generated from the breakdown of storage lipids are converted to carbohydrates via the glyoxylate cycle and gluconeogenesis. Research advances in the recent years have addressed questions concerning where the individual acetyl-CoA pools are made from, especially for the mitochondrial, plastid and cytosolic pools. In the mitochondrion and plastid, acetyl-CoA is derived from pyruvate by pyruvate dehydrogenase complex composed of three enzyme activities, pyruvate dehydrogenase, dihydrolipoyl acetyltransferase, and dihydrolipoyl dehydrogenase. Pyruvate is generated from glycolysis in the cytosol which then enters the mitochondrion. In the plastid, pyruvate is generated from the Calvin cycle. Plants have two forms of pyruvate dehydrogenase complex, one in the plastid and the other in the mitochondrion. The two complexes differ in many aspects of enzyme characteristics and regulations. In the cytosol, acetyl-CoA is generated from citrate, which itself is derived from the TCA cycle and exported out of the mitochondrion. The conversion of citrate to acetyl-CoA is catalyzed by citrate-ATP lyase. This enzyme activity has only been detected in plants and vertebrates.
